Organism: Jonesia denitrificans DSM 20603, genome GCF_000024065.1 (Actinomycetota); 6 of 6 orthologous groups of one pathway present.

- GdhA, Glutamate dehydrogenase (COG0334; EC 1.4.1.2;EC 1.4.1.4): JDEN_RS11825 (WP_015772604.1, 444 aa)
  L-glutamate + NAD(+) + H2O = 2-oxoglutarate + NH4(+) + NADH + H(+); L-glutamate + NADP(+) + H2O = 2-oxoglutarate + NH4(+) + NADPH + H(+)
- GlnA, Glutamine synthetase (COG0174; EC 6.3.1.2): JDEN_RS07465 (WP_015771761.1, 474 aa), JDEN_RS07480 (WP_015771764.1, 444 aa)
  L-glutamate + NH4(+) + ATP = L-glutamine + ADP + phosphate + H(+)
- GltB1, Glutamate synthase domain 1 (COG0067; EC 1.4.1.13): JDEN_RS06145 (WP_226926589.1, 1526 aa)
  2 L-glutamate + NADP(+) = L-glutamine + 2-oxoglutarate + NADPH + H(+)
- GltB2, Glutamate synthase domain 2 (COG0069; EC 1.4.1.13): JDEN_RS06145 (WP_226926589.1, 1526 aa)
  2 L-glutamate + NADP(+) = L-glutamine + 2-oxoglutarate + NADPH + H(+)
- GltB3, Glutamate synthase domain 3 (COG0070; EC 1.4.1.13): JDEN_RS06145 (WP_226926589.1, 1526 aa)
  2 L-glutamate + NADP(+) = L-glutamine + 2-oxoglutarate + NADPH + H(+)
- GltD, NADPH-dependent glutamate synthase small chain (COG0493; EC 1.4.1.13): JDEN_RS02770 (WP_015770850.1, 463 aa), JDEN_RS06150 (WP_015771504.1, 487 aa)
  2 L-glutamate + NADP(+) = L-glutamine + 2-oxoglutarate + NADPH + H(+)

Pathway or system: Glutamine biosynthesis.
